Polyprenyl Metabolism in Roseimaritima ulvae DSM 25454
Subsystem of EMBL GEMs Roseimaritima ulvae DSM 25454, a genome-scale metabolic model of Roseimaritima ulvae DSM 25454. It holds 3 reactions and 2 genes.
The model file names no subsystems; reactions are grouped by the subsystem or pathway that their identifiers have in BiGG, VMH, KEGG or MetaCyc, so a group may be only a fragment of its pathway.

reaction | equation | compartment | EC | gene rule | PMID
DPPS: Decaprenyl synthase | Farnesyl diphosphate + 7 Isopentenyl diphosphate -> 7 Diphosphate + All trans Decaprenyl diphosphate | cytosol | 2.5.1.91 | WP_068131065.1 | -
UDPDPS: Undecaprenyl-diphosphate synthase | Isopentenyl diphosphate + All trans Decaprenyl diphosphate -> Diphosphate + Undecaprenyl diphosphate | cytosol | - | WP_068131065.1 | -
MECDPDH: 2C-methyl-D-erythritol 2,4 cyclodiphosphate dehydratase | 2-C-methyl-D-erythritol 2,4-cyclodiphosphate + H+ -> 1-hydroxy-2-methyl-2-(E)-butenyl 4-diphosphate + H2O | cytosol | - | WP_068137908.1 | -